Organism: Homo sapiens

Components:
1. CDC40 (Pre-mRNA-processing factor 17, UniProt O60508)
2. SNRPB2 (U2 small nuclear ribonucleoprotein B'', UniProt P08579)
3. SNRPA1 (U2 small nuclear ribonucleoprotein A', UniProt P09661)
4. CCDC12 (Coiled-coil domain-containing protein 12, UniProt Q8WUD4)

Evidence: machine learning method evidence used in automatic assertion (ECO:0008004)
References: PMID 34819669

Complex: U2 snRNP
Complex Portal accession: CPX-26316